Pyridoxal 5'-phosphate biosynthesis in Sediminihabitans luteus

Class: Cofactor biosynthesis. Proteins placed by automatic annotation (unreviewed entries).

Member: pyridoxal 5'-phosphate synthase (glutamine hydrolyzing) (EC 4.3.3.6). Genes: pdxS (CLV28_1642, A0A2M9CQM7)
  aldehydo-D-ribose 5-phosphate + D-glyceraldehyde 3-phosphate + L-glutamine = pyridoxal 5'-phosphate + L-glutamate + phosphate + 3 H2O + H(+) [RHEA:31507]
Member: pyridoxal 5'-phosphate synthase (glutamine hydrolyzing) (EC 4.3.3.6); glutaminase (EC 3.5.1.2). Genes: pdxT (CLV28_1647, A0A2M9CQF0)
  aldehydo-D-ribose 5-phosphate + D-glyceraldehyde 3-phosphate + L-glutamine = pyridoxal 5'-phosphate + L-glutamate + phosphate + 3 H2O + H(+) [RHEA:31507]
  L-glutamine + H2O = L-glutamate + NH4(+) [RHEA:15889]
